One subsystem of AGORA2 Blautia luti ERR2221098, a genome-scale metabolic model of Blautia luti ERR2221098, version 2.01: 14 reactions and 9 genes.

1. 1-deoxy-D-xylulose 5-phosphate synthase, EC 4.1.3.37
   Glyceraldehyde 3-phosphate + H+ + Pyruvate -> CO2 + 1-deoxy-D-xylulose 5-phosphate  (cytosol)
   Genes: ERR2221098.contigs.RAST.CDS.2547

2. 1-deoxy-D-xylulose reductoisomerase, reversible, EC 1.1.1.267
   1-deoxy-D-xylulose 5-phosphate + H+ + NADPH <-> 2-C-methyl-D-erythritol 4-phosphate + NADP+  (cytosol)
   Genes: ERR2221098.contigs.RAST.CDS.303

3. 2-C-methyl-D-erythritol 4-phosphate cytidylyltransferase, EC 2.7.7.60
   2-C-methyl-D-erythritol 4-phosphate + CTP + H+ -> 4-(cytidine 5-diphospho)-2-C-methyl-D-erythritol + Diphosphate  (cytosol)
   Genes: ERR2221098.contigs.RAST.CDS.3189

4. 4-(cytidine 5-diphospho)-2-C-methyl-D-erythritol kinase, EC 2.7.1.148
   4-(cytidine 5-diphospho)-2-C-methyl-D-erythritol + ATP -> 2-phospho-4-(cytidine 5-diphospho)-2-C-methyl-D-erythritol + ADP + H+  (cytosol)
   Genes: ERR2221098.contigs.RAST.CDS.3008

5. 2-C-methyl-D-erythritol 2,4-cyclodiphosphate synthase, EC 4.6.1.12
   2-phospho-4-(cytidine 5-diphospho)-2-C-methyl-D-erythritol -> 2-C-methyl-D-erythritol 2,4-cyclodiphosphate + CMP  (cytosol)
   Genes: ERR2221098.contigs.RAST.CDS.2173

6. 2C-methyl-D-erythritol 2,4 cyclodiphosphate dehydratase, EC 1.17.7.1
   2-C-methyl-D-erythritol 2,4-cyclodiphosphate + NADH -> 1-hydroxy-2-methyl-2-(E)-butenyl 4-diphosphate + H2O + NAD+  (cytosol)
   Genes: ERR2221098.contigs.RAST.CDS.2082

7. 1-hydroxy-2-methyl-2-(E)-butenyl 4-diphosphate reductase (dmpp), EC 1.17.1.2
   1-hydroxy-2-methyl-2-(E)-butenyl 4-diphosphate + H+ + NADH -> Dimethylallyl diphosphate + H2O + NAD+  (cytosol)
   Genes: ERR2221098.contigs.RAST.CDS.1884 or ERR2221098.contigs.RAST.CDS.1883

8. 4-hydroxy-3-methylbut-2-enyl diphosphate reductase (NADP), reversible, EC 1.17.1.2
   1-hydroxy-2-methyl-2-(E)-butenyl 4-diphosphate + H+ + NADPH <-> Dimethylallyl diphosphate + H2O + NADP+  (cytosol)
   Genes: ERR2221098.contigs.RAST.CDS.1884 or ERR2221098.contigs.RAST.CDS.1883

9. 1-hydroxy-2-methyl-2-(E)-butenyl 4-diphosphate reductase (ipdp), EC 1.17.1.2
   1-hydroxy-2-methyl-2-(E)-butenyl 4-diphosphate + H+ + NADH -> H2O + Isopentenyl diphosphate + NAD+  (cytosol)
   Genes: ERR2221098.contigs.RAST.CDS.1884 or ERR2221098.contigs.RAST.CDS.1883

10. geranylgeranyltranstransferase, EC 2.5.1.81
   2-trans,6-trans,10-trans-geranylgeranyl diphosphate(3-) + Isopentenyl diphosphate -> all-trans-Pentaprenyl diphosphate + Diphosphate  (cytosol)
   Genes: ERR2221098.contigs.RAST.CDS.1541

11. trans-pentaprenyltranstransferase, EC 2.5.1.90
   Isopentenyl diphosphate + all-trans-Pentaprenyl diphosphate -> all-trans-Hexaprenyl diphosphate + Diphosphate  (cytosol)
   Genes: ERR2221098.contigs.RAST.CDS.1541

12. trans-hexaprenyltranstransferase, EC 2.5.1.30
   all-trans-Hexaprenyl diphosphate + Isopentenyl diphosphate -> all-trans-Heptaprenyl diphosphate + Diphosphate  (cytosol)
   Genes: ERR2221098.contigs.RAST.CDS.1541 and unknown gene

13. all-trans-Heptaprenyltransferase, EC 2.5.1.90
   all-trans-Heptaprenyl diphosphate + Isopentenyl diphosphate -> all-trans-Octaprenyl diphosphate + Diphosphate  (cytosol)

14. isopentenyl-diphosphateNAD(P)+ oxidoreductase, EC 1.17.1.2
   1-hydroxy-2-methyl-2-(E)-butenyl 4-diphosphate + H+ + NADPH -> H2O + Isopentenyl diphosphate + NADP+  (cytosol)
   Genes: ERR2221098.contigs.RAST.CDS.1884 or ERR2221098.contigs.RAST.CDS.1883

Genes: ERR2221098.contigs.RAST.CDS.3008, ERR2221098.contigs.RAST.CDS.1884, ERR2221098.contigs.RAST.CDS.1883, ERR2221098.contigs.RAST.CDS.303, ERR2221098.contigs.RAST.CDS.2547, ERR2221098.contigs.RAST.CDS.1541, ERR2221098.contigs.RAST.CDS.2082, ERR2221098.contigs.RAST.CDS.2173, ERR2221098.contigs.RAST.CDS.3189

Subsystem: Terpenoid backbone biosynthesis